Pentose phosphate pathway in Sulfurimonas hongkongensis AST 10
Subsystem of EMBL GEMs Sulfurimonas hongkongensis AST 10, a genome-scale metabolic model of Sulfurimonas hongkongensis AST 10. It holds 7 reactions and 6 genes.
The model file names no subsystems; reactions are grouped by the subsystem or pathway that their identifiers have in BiGG, VMH, KEGG or MetaCyc, so a group may be only a fragment of its pathway.

reaction | equation | compartment | EC | gene rule | PMID
Ribose-5-phosphate isomerase | Alpha-D-Ribose 5-phosphate ⇌ D-Ribulose 5-phosphate | cytosol | 5.3.1.6 | WP_021286510.1 | -
Ribulose 5-phosphate 3-epimerase | D-Ribulose 5-phosphate ⇌ D-Xylulose 5-phosphate | cytosol | 5.1.3.1 | WP_021286999.1 | -
Transketolase | Alpha-D-Ribose 5-phosphate + D-Xylulose 5-phosphate ⇌ Glyceraldehyde 3-phosphate + Sedoheptulose 7-phosphate | cytosol | 2.2.1.1 | WP_021287688.1 | -
Transaldolase | Glyceraldehyde 3-phosphate + Sedoheptulose 7-phosphate ⇌ D-Erythrose 4-phosphate + D-Fructose 6-phosphate | cytosol | 2.2.1.2 | WP_021286843.1 | -
Sedoheptulose 1,7-bisphosphate D-glyceraldehyde-3-phosphate-lyase | Sedoheptulose 1,7-bisphosphate ⇌ Dihydroxyacetone phosphate + D-Erythrose 4-phosphate | cytosol | 4.1.2.13 | WP_021287013.1 | -
Transketolase | D-Erythrose 4-phosphate + D-Xylulose 5-phosphate ⇌ D-Fructose 6-phosphate + Glyceraldehyde 3-phosphate | cytosol | 2.2.1.1 | WP_021287688.1 | -
Phosphofructokinase (s7p) | ATP + Sedoheptulose 7-phosphate → ADP + H+ + Sedoheptulose 1,7-bisphosphate | cytosol | 2.7.1.11 | WP_021287041.1 | -